A KEGG organism pathway
Organism: Pontivivens nitratireducens (Prokaryotes > Bacteria > Alphaproteobacteria > Pontivivens)
Derived from the reference map by orthology, which does not show that the pathway is active here.

## Interactions and regulation (reference wiring, genes placed by orthology)
- Key: -> activation, -| inhibition, => induced expression, =| repressed expression, --- binding, -+- dissociation, ..> indirect effect, -/- lost interaction, ... state change.
- G8E03_15420 [prtC] -| LL-37
- G8E03_02590 [acrA]/G8E03_12460 [acrA] --- G8E03_02585 [acrB]/G8E03_12455 [acrB]
- the complex of G8E03_02590 [acrA]/G8E03_12460 [acrA] + G8E03_02585 [acrB]/G8E03_12455 [acrB] --- G8E03_09155 [tolC]
- lpxA -> KDO2-lipid A

## Genes
- G8E03_15420: hypothetical protein [K01406; EC 3.4.24.40]
- G8E03_11915: N-acetylmuramoyl-L-alanine amidase [K01448; EC 3.5.1.28]
- G8E03_16630: L,D-transpeptidase [K19236]
- G8E03_12200: PDZ domain-containing protein [K04771; EC 3.4.21.107]
- G8E03_13110: DegQ family serine endoprotease [K04771; EC 3.4.21.107]
- G8E03_02590: efflux RND transporter periplasmic adaptor subunit [K03585]
- G8E03_12460: efflux RND transporter periplasmic adaptor subunit [K03585]
- G8E03_02585: efflux RND transporter permease subunit [K18138]
- G8E03_12455: efflux RND transporter permease subunit [K18138]
- G8E03_09155: TolC family outer membrane protein [K12340]
- lpxA (G8E03_10870): acyl-ACP--UDP-N-acetylglucosamine O-acyltransferase [K00677; EC 2.3.1.129]

This pathway is Cationic antimicrobial peptide (CAMP) resistance - Pontivivens nitratireducens.
KEGG pathway mon01503
Class: Human Diseases > Drug resistance: antimicrobial
